Pathway: beta-Alanine metabolism - Pseudomonas paraeruginosa PA7
KEGG pathway pap00410
Organism: Pseudomonas paraeruginosa PA7 (Prokaryotes > Bacteria > other Gammaproteobacteria > Pseudomonas)
The steps and any description are KEGG's general ones. This genome's genes are matched to them by orthology.
Class: Metabolism > Metabolism of other amino acids

Pyrimidine degradation, uracil => beta-alanine, thymine => 3-aminoisobutanoate (module M00046, complete in this genome):
(1) Uracil <=> 5,6-Dihydrouracil. 5,6-Dihydrouracil + NAD+ <=> Uracil + NADH + H+ (R00977, EC 1.3.1.1). Catalysed by dihydropyrimidine dehydrogenase (NAD+) subunit PreT: PSPA7_0542; dihydropyrimidine dehydrogenase (NAD+) subunit PreA: PSPA7_0540.
(2) 5,6-Dihydrouracil <=> 3-Ureidopropionate. 5,6-Dihydrouracil + H2O <=> 3-Ureidopropionate (R02269, EC 3.5.2.2). Catalysed by dihydropyrimidinase: hydA (PSPA7_0543).
(3) 3-Ureidopropionate <=> beta-Alanine. 3-Ureidopropionate + H2O <=> beta-Alanine + CO2 + Ammonia (R00905, EC 3.5.1.6). Catalysed by beta-ureidopropionase / N-carbamoyl-L-amino-acid hydrolase: PSPA7_0547.
(4) New starting compound: Thymine => (R)-5,6-Dihydrothymine. (R)-5,6-Dihydrothymine + NAD+ <=> Thymine + NADH + H+ (R11026, EC 1.3.1.1). Catalysed by dihydropyrimidine dehydrogenase (NAD+) subunit PreT: PSPA7_0542; dihydropyrimidine dehydrogenase (NAD+) subunit PreA: PSPA7_0540.
(5) (R)-5,6-Dihydrothymine => (R)-3-Ureidoisobutyrate. (R)-5,6-Dihydrothymine + H2O <=> (R)-3-Ureidoisobutyrate (R03055, EC 3.5.2.2). Catalysed by dihydropyrimidinase: hydA.
(6) (R)-3-Ureidoisobutyrate => (R)-3-Amino-2-methylpropanoate. (R)-3-Ureidoisobutyrate + H2O <=> (R)-3-Amino-2-methylpropanoate + CO2 + Ammonia (R04666, EC 3.5.1.6). Catalysed by beta-ureidopropionase / N-carbamoyl-L-amino-acid hydrolase: PSPA7_0547.

Further reactions:
* Propanoyl-CoA <=> Propenoyl-CoA. Electron-transferring flavoprotein + Propanoyl-CoA <=> Reduced electron-transferring flavoprotein + Propenoyl-CoA (R04432, EC 1.3.8.1). Catalysed by butyryl-CoA dehydrogenase: PSPA7_2684.
* Propenoyl-CoA <=> 3-Hydroxypropionyl-CoA. 3-Hydroxypropionyl-CoA <=> Propenoyl-CoA + H2O (R03045, EC 4.2.1.17). Catalysed by enoyl-CoA hydratase: PSPA7_1551, PSPA7_3644; 3-hydroxyacyl-CoA dehydrogenase / enoyl-CoA hydratase / 3-hydroxybutyryl-CoA epimerase: PSPA7_3568; 3-hydroxyacyl-CoA dehydrogenase / enoyl-CoA hydratase / 3-hydroxybutyryl-CoA epimerase / enoyl-CoA isomerase: fadB (PSPA7_2145).
* 3-Oxopropanoate => Acetyl-CoA. 3-Oxopropanoate + CoA + NAD+ <=> Acetyl-CoA + CO2 + NADH + H+ (R00705, EC 1.2.1.18, 1.2.1.27). Catalysed by malonate-semialdehyde dehydrogenase (acetylating) / methylmalonate-semialdehyde dehydrogenase: mmsA3 (PSPA7_0206), mmsA (PSPA7_1574), mmsA1 (PSPA7_4773).
* 3-Oxopropanoate => Acetyl-CoA. 3-Oxopropanoate + CoA + NADP+ <=> Acetyl-CoA + CO2 + NADPH + H+ (R00706, EC 1.2.1.18). Catalysed by malonate-semialdehyde dehydrogenase (acetylating) / methylmalonate-semialdehyde dehydrogenase: mmsA3, mmsA, mmsA1.
* 3-Oxopropanoate <=> beta-Alanine. L-Alanine + 3-Oxopropanoate <=> Pyruvate + beta-Alanine (R00907, EC 2.6.1.18). Catalysed by beta-alanine--pyruvate transaminase: PSPA7_0208, PSPA7_6089.
* beta-Alanine => Pantothenate. ATP + (R)-Pantoate + beta-Alanine <=> AMP + Diphosphate + Pantothenate (R02473, EC 6.3.2.1). Catalysed by pantoate--beta-alanine ligase: panC (PSPA7_5447).
* L-Aspartate => beta-Alanine. L-Aspartate <=> beta-Alanine + CO2 (R00489, EC 4.1.1.11). Catalysed by aspartate 1-decarboxylase: panD (PSPA7_5448).
* 3-Aminopropanal => beta-Alanine. 3-Aminopropanal + NAD+ + H2O <=> beta-Alanine + NADH + H+ (R00904, EC 1.2.1.3). Catalysed by aldehyde dehydrogenase (NAD+): PSPA7_3909, PSPA7_5622.
* Spermidine => 1,3-Diaminopropane + 4-Aminobutyraldehyde. Spermidine + Oxygen + H2O <=> 1,3-Diaminopropane + 4-Aminobutyraldehyde + Hydrogen peroxide (R01914, EC 1.5.99.6). Catalysed by spermidine dehydrogenase: PSPA7_1422.
* 4-Aminobutyraldehyde => 4-Aminobutanoate. 4-Aminobutyraldehyde + NAD+ + H2O <=> 4-Aminobutanoate + NADH + H+ (R02549, EC 1.2.1.3). Catalysed by aldehyde dehydrogenase (NAD+): PSPA7_3909, PSPA7_5622.

Modules complete in this genome:
* Pyrimidine degradation, uracil => beta-alanine, thymine => 3-aminoisobutanoate (M00046)
